Glutathione metabolism in Blastococcus xanthinilyticus

Class: Sulfur metabolism. Proteins placed by automatic annotation (unreviewed entries).

Member: gamma-glutamyltransferase (EC 2.3.2.2); glutathione gamma-glutamate hydrolase (EC 3.4.19.13). Genes: BD833_10377 (A0A5S5CYS8)
  an N-terminal (5-L-glutamyl)-[peptide] + an alpha-amino acid = 5-L-glutamyl amino acid + an N-terminal L-alpha-aminoacyl-[peptide] [RHEA:23904]
  glutathione + H2O = L-cysteinylglycine + L-glutamate [RHEA:28807]
  an S-substituted glutathione + H2O = an S-substituted L-cysteinylglycine + L-glutamate [RHEA:59468]
